OMERI04G17100 targets (part 3 of 6)
Oryza meridionalis, PlantRegMap

Method: promoter scan with the factor's binding motif, no further support

Genes with the motif in their promoter, continued:
OMERI03G22530, OMERI03G22540, OMERI03G22560, OMERI03G22570, OMERI03G22580, OMERI03G22590, OMERI03G22600, OMERI03G22610, OMERI03G22690, OMERI03G22740, OMERI03G22750, OMERI03G22760, OMERI03G22770, OMERI03G22790, OMERI03G22800, OMERI03G22820, OMERI03G22860, OMERI03G22870, OMERI03G22880, OMERI03G22900, OMERI03G22920, OMERI03G22950, OMERI03G22980, OMERI03G22990, OMERI03G23010,
OMERI03G23040, OMERI03G23060, OMERI03G23130, OMERI03G23150, OMERI03G23170, OMERI03G23190, OMERI03G23220, OMERI03G23280, OMERI03G23320, OMERI03G23350, OMERI03G23390, OMERI03G23410, OMERI03G23420, OMERI03G23460, OMERI03G23500, OMERI03G23540, OMERI03G23620, OMERI03G23640, OMERI03G23690, OMERI03G23700, OMERI03G23710, OMERI03G23770, OMERI03G23790, OMERI03G23860, OMERI03G23900,
OMERI03G23930, OMERI03G23940, OMERI03G23950, OMERI03G24110, OMERI03G24130, OMERI03G24140, OMERI03G24170, OMERI03G24240, OMERI03G24270, OMERI03G24290, OMERI03G24310, OMERI03G24320, OMERI03G24340, OMERI03G24350, OMERI03G24400, OMERI03G24410, OMERI03G24440, OMERI03G24510, OMERI03G24540, OMERI03G24550, OMERI03G24620, OMERI03G24640, OMERI03G24670, OMERI03G24710, OMERI03G24730,
OMERI03G24800, OMERI03G24860, OMERI03G24950, OMERI03G24960, OMERI03G24970, OMERI03G25020, OMERI03G25030, OMERI03G25040, OMERI03G25060, OMERI03G25070, OMERI03G25100, OMERI03G25120, OMERI03G25130, OMERI03G25140, OMERI03G25170, OMERI03G25180, OMERI03G25190, OMERI03G25240, OMERI03G25260, OMERI03G25300, OMERI03G25350, OMERI03G25360, OMERI03G25390, OMERI03G25460, OMERI03G25470,
OMERI03G25540, OMERI03G25550, OMERI03G25580, OMERI03G25600, OMERI03G25610, OMERI03G25700, OMERI03G25710, OMERI03G25720, OMERI03G25730, OMERI03G25740, OMERI03G25750, OMERI03G25790, OMERI03G25830, OMERI03G25860, OMERI03G25910, OMERI03G26000, OMERI03G26050, OMERI03G26060, OMERI03G26070, OMERI03G26080, OMERI03G26120, OMERI03G26170, OMERI03G26190, OMERI03G26200, OMERI03G26220,
OMERI03G26240, OMERI03G26250, OMERI03G26260, OMERI03G26340, OMERI03G26350, OMERI03G26370, OMERI03G26490, OMERI03G26500, OMERI03G26510, OMERI03G26530, OMERI03G26550, OMERI03G26560, OMERI03G26580, OMERI03G26610, OMERI03G26630, OMERI03G26650, OMERI03G26700, OMERI03G26750, OMERI03G26760, OMERI03G26800, OMERI03G26890, OMERI03G26910, OMERI03G26920, OMERI03G26930, OMERI03G26940,
OMERI03G26950, OMERI03G26980, OMERI03G27000, OMERI03G27010, OMERI03G27020, OMERI03G27060, OMERI03G27070, OMERI03G27080, OMERI03G27130, OMERI03G27150, OMERI03G27160, OMERI03G27190, OMERI03G27210, OMERI03G27260, OMERI03G27270, OMERI03G27280, OMERI03G27290, OMERI03G27300, OMERI03G27370, OMERI03G27390, OMERI03G27410, OMERI03G27420, OMERI03G27430, OMERI03G27440, OMERI03G27470,
OMERI03G27480, OMERI03G27490, OMERI03G27530, OMERI03G27550, OMERI03G27580, OMERI03G27600, OMERI03G27620, OMERI03G27690, OMERI03G27700, OMERI03G27710, OMERI03G27750, OMERI03G27780, OMERI03G27790, OMERI03G27820, OMERI03G27850, OMERI03G27910, OMERI03G27970, OMERI03G27980, OMERI03G28020, OMERI03G28040, OMERI03G28110, OMERI03G28140, OMERI03G28180, OMERI03G28230, OMERI03G28260,
OMERI03G28270, OMERI03G28290, OMERI03G28300, OMERI03G28330, OMERI03G28340, OMERI03G28400, OMERI03G28410, OMERI03G28420, OMERI03G28430, OMERI03G28440, OMERI03G28460, OMERI03G28490, OMERI03G28500, OMERI03G28520, OMERI03G28590, OMERI03G28640, OMERI03G28650, OMERI03G28660, OMERI03G28720, OMERI03G28750, OMERI03G28830, OMERI03G28870, OMERI03G28900, OMERI03G28920, OMERI03G28950,
OMERI03G28970, OMERI03G28980, OMERI03G28990, OMERI03G29000, OMERI03G29040, OMERI03G29080, OMERI03G29090, OMERI03G29100, OMERI03G29110, OMERI03G29150, OMERI03G29220, OMERI03G29250, OMERI03G29270, OMERI03G29290, OMERI03G29300, OMERI03G29310, OMERI03G29330, OMERI03G29380, OMERI03G29410, OMERI03G29420, OMERI03G29430, OMERI03G29510, OMERI03G29520, OMERI03G29550, OMERI03G29560,
OMERI03G29570, OMERI03G29580, OMERI03G29620, OMERI03G29650, OMERI03G29660, OMERI03G29720, OMERI03G29730, OMERI03G29770, OMERI03G29810, OMERI03G29820, OMERI03G29830, OMERI03G29850, OMERI03G29860, OMERI03G29890, OMERI03G29930, OMERI03G29960, OMERI03G29970, OMERI03G29980, OMERI03G30100, OMERI03G30140, OMERI03G30160, OMERI03G30180, OMERI03G30190, OMERI03G30220, OMERI03G30230,
OMERI03G30240, OMERI03G30270, OMERI03G30280, OMERI03G30290, OMERI03G30300, OMERI03G30360, OMERI03G30380, OMERI03G30410, OMERI03G30480, OMERI03G30520, OMERI03G30540, OMERI03G30560, OMERI03G30570, OMERI03G30580, OMERI03G30600, OMERI03G30630, OMERI03G30650, OMERI03G30660, OMERI03G30670, OMERI03G30680, OMERI03G30700, OMERI03G30710, OMERI03G30740, OMERI03G30800, OMERI03G30820,
OMERI03G30840, OMERI03G30850, OMERI03G30880, OMERI03G30890, OMERI03G30910, OMERI03G30950, OMERI03G30960, OMERI03G30980, OMERI03G31000, OMERI03G31010, OMERI03G31030, OMERI03G31040, OMERI03G31060, OMERI03G31080, OMERI03G31100, OMERI03G31140, OMERI03G31180, OMERI03G31210, OMERI03G31220, OMERI03G31250, OMERI03G31260, OMERI03G31270, OMERI03G31310, OMERI03G31320, OMERI03G31350,
OMERI03G31360, OMERI03G31380, OMERI03G31420, OMERI03G31430, OMERI03G31440, OMERI03G31450, OMERI03G31470, OMERI03G31480, OMERI03G31510, OMERI03G31550, OMERI03G31580, OMERI03G31610, OMERI03G31620, OMERI03G31640, OMERI03G31710, OMERI03G31720, OMERI03G31730, OMERI03G31760, OMERI03G31780, OMERI03G31820, OMERI03G31840, OMERI03G31890, OMERI03G31900, OMERI03G31990, OMERI03G32000,
OMERI03G32090, OMERI03G32150, OMERI03G32170, OMERI03G32180, OMERI03G32190, OMERI03G32250, OMERI03G32350, OMERI03G32360, OMERI03G32390, OMERI03G32410, OMERI03G32420, OMERI03G32460, OMERI03G32560, OMERI03G32600, OMERI03G32660, OMERI03G32690, OMERI03G32730, OMERI03G32750, OMERI03G32770, OMERI03G32800, OMERI03G32810, OMERI03G32830, OMERI03G32840, OMERI03G32850, OMERI03G32870,
OMERI03G32900, OMERI03G32910, OMERI03G32930, OMERI03G32950, OMERI03G32980, OMERI03G32990, OMERI03G33000, OMERI03G33010, OMERI03G33100, OMERI03G33110, OMERI03G33140, OMERI03G33160, OMERI03G33170, OMERI03G33180, OMERI03G33190, OMERI03G33210, OMERI03G33270, OMERI03G33280, OMERI03G33290, OMERI03G33310, OMERI03G33330, OMERI03G33340, OMERI03G33370, OMERI03G33400, OMERI03G33430,
OMERI03G33460, OMERI03G33500, OMERI03G33520, OMERI03G33560, OMERI03G33610, OMERI03G33650, OMERI03G33680, OMERI03G33690, OMERI03G33750, OMERI03G33770, OMERI03G33780, OMERI03G33790, OMERI03G33810, OMERI03G33830, OMERI03G33840, OMERI03G33850, OMERI03G33860, OMERI03G33870, OMERI03G33880, OMERI03G33930, OMERI03G33960, OMERI03G33980, OMERI03G33990, OMERI03G34010, OMERI03G34030,
OMERI03G34050, OMERI03G34080, OMERI03G34130, OMERI03G34140, OMERI03G34150, OMERI03G34160, OMERI03G34200, OMERI03G34210, OMERI03G34260, OMERI03G34270, OMERI03G34330, OMERI03G34340, OMERI03G34390, OMERI03G34400, OMERI03G34410, OMERI03G34460, OMERI03G34470, OMERI03G34480, OMERI03G34520, OMERI03G34540, OMERI03G34560, OMERI03G34600, OMERI03G34610, OMERI03G34620, OMERI03G34640,
OMERI03G34670, OMERI03G34700, OMERI03G34710, OMERI03G34720, OMERI03G34780, OMERI03G34790, OMERI03G34890, OMERI03G34900, OMERI03G34930, OMERI03G34940, OMERI03G34960, OMERI03G34970, OMERI03G35010, OMERI03G35040, OMERI03G35060, OMERI03G35070, OMERI03G35080, OMERI03G35130, OMERI03G35140, OMERI03G35150, OMERI03G35180, OMERI03G35210, OMERI03G35220, OMERI03G35250, OMERI03G35260,
OMERI03G35270, OMERI03G35280, OMERI03G35310, OMERI03G35340, OMERI03G35360, OMERI03G35390, OMERI03G35430, OMERI03G35500, OMERI03G35550, OMERI03G35560, OMERI03G35600, OMERI03G35630, OMERI03G35660, OMERI03G35670, OMERI03G35680, OMERI03G35700, OMERI03G35740, OMERI03G35760, OMERI03G35780, OMERI03G35800, OMERI03G35810, OMERI03G35860, OMERI03G35870, OMERI03G35900, OMERI03G35940,
OMERI03G35990, OMERI03G36020, OMERI03G36030, OMERI03G36050, OMERI03G36110, OMERI03G36140, OMERI03G36150, OMERI03G36200, OMERI03G36210, OMERI03G36230, OMERI03G36270, OMERI03G36280, OMERI03G36300, OMERI03G36350, OMERI03G36380, OMERI03G36390, OMERI03G36450, OMERI03G36530, OMERI03G36550, OMERI03G36560, OMERI03G36650, OMERI03G36800, OMERI03G36850, OMERI03G36890, OMERI03G36960,
OMERI03G36970, OMERI03G36980, OMERI03G36990, OMERI03G37010, OMERI03G37020, OMERI03G37030, OMERI03G37110, OMERI03G37180, OMERI03G37210, OMERI03G37220, OMERI03G37240, OMERI03G37310, OMERI03G37320, OMERI03G37340, OMERI03G37350, OMERI03G37380, OMERI03G37450, OMERI03G37480, OMERI03G37510, OMERI03G37520, OMERI03G37530, OMERI03G37540, OMERI03G37560, OMERI03G37570, OMERI03G37580,
OMERI03G37590, OMERI03G37620, OMERI03G37640, OMERI03G37670, OMERI03G37690, OMERI03G37710, OMERI03G37750, OMERI03G37810, OMERI03G37820, OMERI03G37830, OMERI03G37860, OMERI03G37870, OMERI03G37880, OMERI03G37890, OMERI03G37900, OMERI03G37920, OMERI03G37960, OMERI03G37970, OMERI03G38010, OMERI03G38050, OMERI03G38130, OMERI03G38140, OMERI03G38150, OMERI03G38160, OMERI03G38200,
OMERI03G38210, OMERI03G38310, OMERI03G38320, OMERI04G00010, OMERI04G00020, OMERI04G00040, OMERI04G00090, OMERI04G00100, OMERI04G00140, OMERI04G00160, OMERI04G00210, OMERI04G00220, OMERI04G00270, OMERI04G00280, OMERI04G00310, OMERI04G00330, OMERI04G00410, OMERI04G00420, OMERI04G00440, OMERI04G00460, OMERI04G00470, OMERI04G00480, OMERI04G00500, OMERI04G00540, OMERI04G00600,
OMERI04G00620, OMERI04G00700, OMERI04G00710, OMERI04G00720, OMERI04G00750, OMERI04G00850, OMERI04G00890, OMERI04G00900, OMERI04G00960, OMERI04G01040, OMERI04G01050, OMERI04G01120, OMERI04G01150, OMERI04G01190, OMERI04G01250, OMERI04G01280, OMERI04G01290, OMERI04G01300, OMERI04G01330, OMERI04G01400, OMERI04G01410, OMERI04G01430, OMERI04G01510, OMERI04G01520, OMERI04G01540,
OMERI04G01550, OMERI04G01620, OMERI04G01770, OMERI04G01780, OMERI04G01840, OMERI04G02090, OMERI04G02100, OMERI04G02110, OMERI04G02120, OMERI04G02140, OMERI04G02150, OMERI04G02190, OMERI04G02230, OMERI04G02250, OMERI04G02270, OMERI04G02300, OMERI04G02310, OMERI04G02340, OMERI04G02350, OMERI04G02370, OMERI04G02390, OMERI04G02430, OMERI04G02440, OMERI04G02480, OMERI04G02500,
OMERI04G02510, OMERI04G02580, OMERI04G02660, OMERI04G02700, OMERI04G02730, OMERI04G02740, OMERI04G02770, OMERI04G02780, OMERI04G02810, OMERI04G02840, OMERI04G02850, OMERI04G02860, OMERI04G02940, OMERI04G02950, OMERI04G02980, OMERI04G03040, OMERI04G03060, OMERI04G03080, OMERI04G03100, OMERI04G03150, OMERI04G03160, OMERI04G03240, OMERI04G03300, OMERI04G03330, OMERI04G03420,
OMERI04G03450, OMERI04G03530, OMERI04G03560, OMERI04G03570, OMERI04G03640, OMERI04G03650, OMERI04G03680, OMERI04G03730, OMERI04G03770, OMERI04G03780, OMERI04G03850, OMERI04G03930, OMERI04G03950, OMERI04G03960, OMERI04G03980, OMERI04G04020, OMERI04G04030, OMERI04G04060, OMERI04G04070, OMERI04G04170, OMERI04G04200, OMERI04G04230, OMERI04G04240, OMERI04G04250, OMERI04G04290,
OMERI04G04340, OMERI04G04370, OMERI04G04420, OMERI04G04460, OMERI04G04580, OMERI04G04600, OMERI04G04620, OMERI04G04700, OMERI04G04730, OMERI04G04750, OMERI04G04790, OMERI04G04840, OMERI04G04870, OMERI04G04900, OMERI04G04910, OMERI04G04920, OMERI04G04940, OMERI04G04960, OMERI04G04980, OMERI04G04990, OMERI04G05000, OMERI04G05020, OMERI04G05030, OMERI04G05090, OMERI04G05100,
OMERI04G05160, OMERI04G05190, OMERI04G05220, OMERI04G05260, OMERI04G05280, OMERI04G05290, OMERI04G05320, OMERI04G05330, OMERI04G05370, OMERI04G05400, OMERI04G05410, OMERI04G05450, OMERI04G05490, OMERI04G05500, OMERI04G05550, OMERI04G05560, OMERI04G05590, OMERI04G05620, OMERI04G05630, OMERI04G05660, OMERI04G05680, OMERI04G05720, OMERI04G05730, OMERI04G05740, OMERI04G05760,
OMERI04G05780, OMERI04G05800, OMERI04G05840, OMERI04G05850, OMERI04G06030, OMERI04G06120, OMERI04G06140, OMERI04G06180, OMERI04G06190, OMERI04G06210, OMERI04G06220, OMERI04G06230, OMERI04G06240, OMERI04G06300, OMERI04G06430, OMERI04G06440, OMERI04G06550, OMERI04G06580, OMERI04G06650, OMERI04G06670, OMERI04G06710, OMERI04G06720, OMERI04G06740, OMERI04G06860, OMERI04G06870,
OMERI04G06880, OMERI04G06910, OMERI04G06970, OMERI04G07010, OMERI04G07090, OMERI04G07110, OMERI04G07120, OMERI04G07130, OMERI04G07140, OMERI04G07170, OMERI04G07180, OMERI04G07190, OMERI04G07220, OMERI04G07280, OMERI04G07290, OMERI04G07300, OMERI04G07310, OMERI04G07320, OMERI04G07370, OMERI04G07390, OMERI04G07420, OMERI04G07440, OMERI04G07460, OMERI04G07490, OMERI04G07500,
OMERI04G07640, OMERI04G07660, OMERI04G07670, OMERI04G07680, OMERI04G07690, OMERI04G07700, OMERI04G07710, OMERI04G07720, OMERI04G07790, OMERI04G07820, OMERI04G07840, OMERI04G07850, OMERI04G07860, OMERI04G07870, OMERI04G07890, OMERI04G07910, OMERI04G07920, OMERI04G07930, OMERI04G07960, OMERI04G07980, OMERI04G07990, OMERI04G08050, OMERI04G08100, OMERI04G08130, OMERI04G08190,
OMERI04G08210, OMERI04G08240, OMERI04G08340, OMERI04G08360, OMERI04G08460, OMERI04G08510, OMERI04G08520, OMERI04G08620, OMERI04G08740, OMERI04G08770, OMERI04G08830, OMERI04G08880, OMERI04G08890, OMERI04G08900, OMERI04G08910, OMERI04G08930, OMERI04G08940, OMERI04G08960, OMERI04G09030, OMERI04G09070, OMERI04G09100, OMERI04G09130, OMERI04G09140, OMERI04G09150, OMERI04G09180,
OMERI04G09210, OMERI04G09230, OMERI04G09260, OMERI04G09270, OMERI04G09290, OMERI04G09300, OMERI04G09340, OMERI04G09370, OMERI04G09390, OMERI04G09420, OMERI04G09430, OMERI04G09450, OMERI04G09470, OMERI04G09490, OMERI04G09510, OMERI04G09530, OMERI04G09540, OMERI04G09550, OMERI04G09580, OMERI04G09600, OMERI04G09620, OMERI04G09670, OMERI04G09700, OMERI04G09760, OMERI04G09770,
OMERI04G09780, OMERI04G09810, OMERI04G09850, OMERI04G09900, OMERI04G09920, OMERI04G09940, OMERI04G10030, OMERI04G10040, OMERI04G10050, OMERI04G10060, OMERI04G10070, OMERI04G10090, OMERI04G10140, OMERI04G10170, OMERI04G10200, OMERI04G10230, OMERI04G10240, OMERI04G10260, OMERI04G10310, OMERI04G10360, OMERI04G10370, OMERI04G10420, OMERI04G10490, OMERI04G10530, OMERI04G10540,
OMERI04G10560, OMERI04G10580, OMERI04G10620, OMERI04G10660, OMERI04G10680, OMERI04G10690, OMERI04G10750, OMERI04G10810, OMERI04G10820, OMERI04G10830, OMERI04G10910, OMERI04G10920, OMERI04G10930, OMERI04G10970, OMERI04G11010, OMERI04G11040, OMERI04G11050, OMERI04G11060, OMERI04G11080, OMERI04G11140, OMERI04G11170, OMERI04G11200, OMERI04G11230, OMERI04G11250, OMERI04G11280,
OMERI04G11470, OMERI04G11480, OMERI04G11520, OMERI04G11530, OMERI04G11560, OMERI04G11570, OMERI04G11590, OMERI04G11730, OMERI04G11760, OMERI04G11770, OMERI04G11780, OMERI04G11790, OMERI04G11810, OMERI04G11830, OMERI04G11860, OMERI04G11880, OMERI04G11910, OMERI04G11940, OMERI04G11950, OMERI04G11960, OMERI04G11970, OMERI04G11990, OMERI04G12000, OMERI04G12010, OMERI04G12020,
OMERI04G12040, OMERI04G12060, OMERI04G12110, OMERI04G12140, OMERI04G12160, OMERI04G12220, OMERI04G12240, OMERI04G12270, OMERI04G12300, OMERI04G12320, OMERI04G12330, OMERI04G12350, OMERI04G12360, OMERI04G12370, OMERI04G12390, OMERI04G12430, OMERI04G12440, OMERI04G12470, OMERI04G12520, OMERI04G12530, OMERI04G12570, OMERI04G12680, OMERI04G12720, OMERI04G12740, OMERI04G12750,
OMERI04G12770, OMERI04G12780, OMERI04G12800, OMERI04G12870, OMERI04G12890, OMERI04G12900, OMERI04G12950, OMERI04G12960, OMERI04G13020, OMERI04G13070, OMERI04G13170, OMERI04G13190, OMERI04G13210, OMERI04G13300, OMERI04G13330, OMERI04G13350, OMERI04G13380, OMERI04G13410, OMERI04G13420, OMERI04G13510, OMERI04G13540, OMERI04G13550, OMERI04G13590, OMERI04G13600, OMERI04G13610,
OMERI04G13680, OMERI04G13690, OMERI04G13720, OMERI04G13860, OMERI04G13870, OMERI04G13880, OMERI04G13910, OMERI04G13990, OMERI04G14030, OMERI04G14070, OMERI04G14090, OMERI04G14110, OMERI04G14120, OMERI04G14140, OMERI04G14150, OMERI04G14170, OMERI04G14210, OMERI04G14230, OMERI04G14240, OMERI04G14250, OMERI04G14300, OMERI04G14330, OMERI04G14350, OMERI04G14380, OMERI04G14390,
OMERI04G14400, OMERI04G14440, OMERI04G14480, OMERI04G14500, OMERI04G14510, OMERI04G14530, OMERI04G14540, OMERI04G14570, OMERI04G14620, OMERI04G14630, OMERI04G14660, OMERI04G14730, OMERI04G14740, OMERI04G14810, OMERI04G14830, OMERI04G14860, OMERI04G14870, OMERI04G14970, OMERI04G14980, OMERI04G15000, OMERI04G15070, OMERI04G15110, OMERI04G15170, OMERI04G15200, OMERI04G15220,
OMERI04G15230, OMERI04G15260, OMERI04G15280, OMERI04G15290, OMERI04G15340, OMERI04G15350, OMERI04G15380, OMERI04G15390, OMERI04G15410, OMERI04G15430, OMERI04G15450, OMERI04G15460, OMERI04G15480, OMERI04G15490, OMERI04G15500, OMERI04G15530, OMERI04G15540, OMERI04G15610, OMERI04G15630, OMERI04G15640, OMERI04G15650, OMERI04G15660, OMERI04G15690, OMERI04G15720, OMERI04G15740,
OMERI04G15760, OMERI04G15770, OMERI04G15780, OMERI04G15790, OMERI04G15820, OMERI04G15840, OMERI04G15850, OMERI04G15910, OMERI04G15920, OMERI04G16010, OMERI04G16060, OMERI04G16070, OMERI04G16080, OMERI04G16090, OMERI04G16160, OMERI04G16190, OMERI04G16210, OMERI04G16230, OMERI04G16250, OMERI04G16310, OMERI04G16330, OMERI04G16390, OMERI04G16410, OMERI04G16420, OMERI04G16430,
OMERI04G16450, OMERI04G16490, OMERI04G16530, OMERI04G16540, OMERI04G16560, OMERI04G16600, OMERI04G16670, OMERI04G16740, OMERI04G16750, OMERI04G16790, OMERI04G16830, OMERI04G16920, OMERI04G16930, OMERI04G16940, OMERI04G16960, OMERI04G17020, OMERI04G17060, OMERI04G17090, OMERI04G17100, OMERI04G17120, OMERI04G17170, OMERI04G17230, OMERI04G17240, OMERI04G17260, OMERI04G17290,
OMERI04G17360, OMERI04G17370, OMERI04G17390, OMERI04G17400, OMERI04G17450, OMERI04G17460, OMERI04G17490, OMERI04G17530, OMERI04G17590, OMERI04G17610, OMERI04G17660, OMERI04G17670, OMERI04G17680, OMERI04G17690, OMERI04G17700, OMERI04G17760, OMERI04G17830, OMERI04G17860, OMERI04G17870, OMERI04G17910, OMERI04G17970, OMERI04G18080, OMERI04G18090, OMERI04G18190, OMERI04G18200,
OMERI04G18220, OMERI04G18270, OMERI04G18340, OMERI04G18390, OMERI04G18440, OMERI04G18470, OMERI04G18530, OMERI04G18570, OMERI04G18580, OMERI04G18690, OMERI04G18750, OMERI04G18760, OMERI04G18830, OMERI04G18870, OMERI04G18970, OMERI04G19020, OMERI04G19050, OMERI04G19150, OMERI04G19220, OMERI04G19280, OMERI04G19330, OMERI04G19340, OMERI04G19390, OMERI04G19440, OMERI04G19450,
OMERI04G19460, OMERI04G19510, OMERI04G19530, OMERI04G19540, OMERI04G19590, OMERI04G19600, OMERI04G19640, OMERI04G19650, OMERI04G19750, OMERI04G19770, OMERI04G20000, OMERI04G20060, OMERI04G20120, OMERI04G20170, OMERI04G20180, OMERI04G20190, OMERI04G20210, OMERI04G20220, OMERI04G20240, OMERI04G20250, OMERI04G20280, OMERI04G20300, OMERI04G20340, OMERI04G20360, OMERI04G20450,
OMERI04G20480, OMERI04G20500, OMERI04G20600, OMERI04G20640, OMERI04G20660, OMERI04G20670, OMERI04G20690, OMERI04G20710, OMERI04G20730, OMERI04G20790, OMERI04G20800, OMERI04G20850, OMERI04G20860, OMERI04G20940, OMERI04G20960, OMERI04G21000, OMERI04G21020, OMERI04G21040, OMERI04G21050, OMERI04G21070, OMERI04G21130, OMERI04G21160, OMERI04G21170, OMERI04G21190, OMERI04G21200,
OMERI04G21230, OMERI04G21370, OMERI04G21380, OMERI04G21410, OMERI04G21460, OMERI04G21480, OMERI04G21500, OMERI04G21510, OMERI04G21520, OMERI04G21540, OMERI04G21560, OMERI04G21580, OMERI04G21590, OMERI04G21620, OMERI04G21630, OMERI04G21690, OMERI04G21710, OMERI04G21720, OMERI04G21730, OMERI04G21740, OMERI04G21760, OMERI04G21790, OMERI04G21820, OMERI04G21850, OMERI04G21880,
OMERI04G21910, OMERI04G21950, OMERI04G21990, OMERI04G22000, OMERI04G22010, OMERI04G22020, OMERI04G22120, OMERI04G22130, OMERI04G22210, OMERI04G22240, OMERI04G22290, OMERI04G22380, OMERI04G22490, OMERI04G22550, OMERI04G22570, OMERI04G22610, OMERI04G22620, OMERI04G22650, OMERI04G22720, OMERI04G22810, OMERI04G22830, OMERI04G22870, OMERI04G22890, OMERI04G22920, OMERI04G22930,
OMERI04G22940, OMERI04G22950, OMERI04G23020, OMERI04G23030, OMERI04G23060, OMERI04G23080, OMERI04G23110, OMERI04G23140, OMERI04G23160, OMERI04G23240, OMERI04G23280, OMERI04G23290, OMERI04G23340, OMERI04G23450, OMERI04G23460, OMERI04G23490, OMERI04G23530, OMERI04G23600, OMERI04G23660, OMERI04G23670, OMERI04G23760, OMERI04G23770, OMERI04G23800, OMERI04G23830, OMERI04G23910,
OMERI04G23920, OMERI04G23940, OMERI04G23950, OMERI04G24040, OMERI04G24060, OMERI04G24070, OMERI04G24100, OMERI04G24130, OMERI04G24200, OMERI04G24220, OMERI04G24320, OMERI04G24410, OMERI04G24440, OMERI04G24460, OMERI04G24470, OMERI04G24480, OMERI04G24540, OMERI04G24550, OMERI04G24560, OMERI04G24670, OMERI04G24730, OMERI04G24750, OMERI04G24760, OMERI04G24770, OMERI04G24780,
OMERI04G24850, OMERI04G24910, OMERI04G24940, OMERI04G24950, OMERI04G24980, OMERI04G25020, OMERI04G25050, OMERI04G25080, OMERI04G25180, OMERI04G25240, OMERI04G25270, OMERI04G25290, OMERI04G25310, OMERI04G25340, OMERI04G25360, OMERI04G25380, OMERI04G25430, OMERI04G25470, OMERI04G25490, OMERI04G25640, OMERI04G25760, OMERI04G25850, OMERI04G25950, OMERI04G25970, OMERI04G26010,
OMERI04G26030, OMERI04G26070, OMERI04G26080, OMERI04G26140, OMERI04G26180, OMERI04G26190, OMERI04G26200, OMERI04G26210, OMERI04G26230, OMERI04G26260, OMERI05G00020, OMERI05G00030, OMERI05G00040, OMERI05G00100, OMERI05G00130, OMERI05G00170, OMERI05G00220, OMERI05G00270, OMERI05G00280, OMERI05G00290, OMERI05G00350, OMERI05G00390, OMERI05G00400, OMERI05G00420, OMERI05G00430,
OMERI05G00460, OMERI05G00490, OMERI05G00500, OMERI05G00540, OMERI05G00590, OMERI05G00640, OMERI05G00690, OMERI05G00710, OMERI05G00750, OMERI05G00770, OMERI05G00790, OMERI05G00800, OMERI05G00810, OMERI05G00820, OMERI05G00830, OMERI05G00890, OMERI05G00920, OMERI05G00960, OMERI05G00980, OMERI05G01000, OMERI05G01060, OMERI05G01100, OMERI05G01150, OMERI05G01170, OMERI05G01200,
OMERI05G01240, OMERI05G01280, OMERI05G01290, OMERI05G01300, OMERI05G01320, OMERI05G01340, OMERI05G01350, OMERI05G01360, OMERI05G01370, OMERI05G01460, OMERI05G01480, OMERI05G01500, OMERI05G01610, OMERI05G01640, OMERI05G01670, OMERI05G01680, OMERI05G01710, OMERI05G01730, OMERI05G01740, OMERI05G01770, OMERI05G01780, OMERI05G01800, OMERI05G01820, OMERI05G01880, OMERI05G01900,
OMERI05G01940, OMERI05G01950, OMERI05G01980, OMERI05G02020, OMERI05G02040, OMERI05G02050, OMERI05G02170, OMERI05G02230, OMERI05G02310, OMERI05G02320, OMERI05G02340, OMERI05G02350, OMERI05G02430, OMERI05G02510, OMERI05G02580, OMERI05G02590, OMERI05G02640, OMERI05G02650, OMERI05G02660, OMERI05G02680, OMERI05G02710, OMERI05G02740, OMERI05G02750, OMERI05G02760, OMERI05G02790,
OMERI05G02800, OMERI05G02810, OMERI05G02870, OMERI05G02900, OMERI05G02920, OMERI05G02990, OMERI05G03000, OMERI05G03010, OMERI05G03020, OMERI05G03040, OMERI05G03070, OMERI05G03080, OMERI05G03100, OMERI05G03150, OMERI05G03160, OMERI05G03180, OMERI05G03190, OMERI05G03200, OMERI05G03220, OMERI05G03230, OMERI05G03240, OMERI05G03290, OMERI05G03320, OMERI05G03350, OMERI05G03360,
OMERI05G03390, OMERI05G03420, OMERI05G03430, OMERI05G03480, OMERI05G03500, OMERI05G03520, OMERI05G03530, OMERI05G03550, OMERI05G03570, OMERI05G03580, OMERI05G03590, OMERI05G03620, OMERI05G03640, OMERI05G03650, OMERI05G03670, OMERI05G03680, OMERI05G03730, OMERI05G03790, OMERI05G03850, OMERI05G03860, OMERI05G03900, OMERI05G03920, OMERI05G03930, OMERI05G03970, OMERI05G03980,
OMERI05G03990, OMERI05G04050, OMERI05G04080, OMERI05G04090, OMERI05G04210, OMERI05G04220, OMERI05G04230, OMERI05G04240, OMERI05G04370, OMERI05G04380, OMERI05G04400, OMERI05G04420, OMERI05G04510, OMERI05G04520, OMERI05G04600, OMERI05G04650, OMERI05G04660, OMERI05G04680, OMERI05G04700, OMERI05G04710, OMERI05G04740, OMERI05G04750, OMERI05G04780, OMERI05G04790, OMERI05G04830,
OMERI05G04840, OMERI05G04870, OMERI05G04880, OMERI05G04890, OMERI05G04980, OMERI05G05010, OMERI05G05020, OMERI05G05030, OMERI05G05080, OMERI05G05090, OMERI05G05100, OMERI05G05120, OMERI05G05150, OMERI05G05160, OMERI05G05170, OMERI05G05180, OMERI05G05280, OMERI05G05330, OMERI05G05340, OMERI05G05350, OMERI05G05360, OMERI05G05380, OMERI05G05390, OMERI05G05430, OMERI05G05440,
OMERI05G05460, OMERI05G05470, OMERI05G05500, OMERI05G05510, OMERI05G05560, OMERI05G05570, OMERI05G05680, OMERI05G05710, OMERI05G05760, OMERI05G05810, OMERI05G05820, OMERI05G05830, OMERI05G05860, OMERI05G05870, OMERI05G05950, OMERI05G06020, OMERI05G06030, OMERI05G06040, OMERI05G06060, OMERI05G06120, OMERI05G06130, OMERI05G06140, OMERI05G06150, OMERI05G06160, OMERI05G06190,
OMERI05G06200, OMERI05G06230, OMERI05G06240, OMERI05G06260, OMERI05G06370, OMERI05G06380, OMERI05G06440, OMERI05G06480, OMERI05G06490, OMERI05G06510, OMERI05G06550, OMERI05G06580, OMERI05G06610, OMERI05G06670, OMERI05G06700, OMERI05G06710, OMERI05G06770, OMERI05G06800, OMERI05G06880, OMERI05G06890, OMERI05G06900, OMERI05G06940, OMERI05G06950, OMERI05G06970, OMERI05G07010,
OMERI05G07080, OMERI05G07120, OMERI05G07140, OMERI05G07190, OMERI05G07210, OMERI05G07300, OMERI05G07310, OMERI05G07320, OMERI05G07330, OMERI05G07340, OMERI05G07350, OMERI05G07390, OMERI05G07420, OMERI05G07490, OMERI05G07500, OMERI05G07600, OMERI05G07670, OMERI05G07720, OMERI05G07750, OMERI05G07770, OMERI05G07780, OMERI05G07820, OMERI05G07870, OMERI05G07910, OMERI05G07960,
OMERI05G07990, OMERI05G08010, OMERI05G08020, OMERI05G08060, OMERI05G08070, OMERI05G08090, OMERI05G08120, OMERI05G08130, OMERI05G08150, OMERI05G08220, OMERI05G08290, OMERI05G08300, OMERI05G08310, OMERI05G08380, OMERI05G08390, OMERI05G08420, OMERI05G08440, OMERI05G08460, OMERI05G08590, OMERI05G08680, OMERI05G08720, OMERI05G08810, OMERI05G08820, OMERI05G08860, OMERI05G08890,
OMERI05G08900, OMERI05G08920, OMERI05G08990, OMERI05G09010, OMERI05G09030, OMERI05G09110, OMERI05G09150, OMERI05G09170, OMERI05G09190, OMERI05G09200, OMERI05G09220, OMERI05G09240, OMERI05G09260, OMERI05G09290, OMERI05G09300, OMERI05G09340, OMERI05G09350, OMERI05G09360, OMERI05G09370, OMERI05G09380, OMERI05G09390, OMERI05G09410, OMERI05G09440, OMERI05G09470, OMERI05G09480,
OMERI05G09490, OMERI05G09530, OMERI05G09590, OMERI05G09640, OMERI05G09840, OMERI05G09850, OMERI05G09860, OMERI05G09870, OMERI05G09890, OMERI05G09900, OMERI05G09940, OMERI05G10000, OMERI05G10020, OMERI05G10090, OMERI05G10100, OMERI05G10150, OMERI05G10240, OMERI05G10250, OMERI05G10330, OMERI05G10340, OMERI05G10420, OMERI05G10450, OMERI05G10470, OMERI05G10530, OMERI05G10550,
OMERI05G10580, OMERI05G10590, OMERI05G10610, OMERI05G10630, OMERI05G10640, OMERI05G10650, OMERI05G10660, OMERI05G10710, OMERI05G10760, OMERI05G10770, OMERI05G10800, OMERI05G10820, OMERI05G10830, OMERI05G10920, OMERI05G10930, OMERI05G10940, OMERI05G10970, OMERI05G11000, OMERI05G11010, OMERI05G11060, OMERI05G11070, OMERI05G11080, OMERI05G11120, OMERI05G11180, OMERI05G11210,
OMERI05G11220, OMERI05G11240, OMERI05G11250, OMERI05G11270, OMERI05G11330, OMERI05G11350, OMERI05G11360, OMERI05G11380, OMERI05G11450, OMERI05G11470, OMERI05G11480, OMERI05G11510, OMERI05G11520, OMERI05G11540, OMERI05G11570, OMERI05G11580, OMERI05G11610, OMERI05G11620, OMERI05G11700, OMERI05G11720, OMERI05G11730, OMERI05G11740, OMERI05G11760, OMERI05G11800, OMERI05G11810
